Organism: Shewanella sediminis HAW-EB3. Proteins placed by automatic annotation (unreviewed entries).

Other members. Genes: Ssed_2765 (A8FWZ9)

Pathway: nitrate reduction (assimilation) (nitrogen metabolism) in Shewanella sediminis HAW-EB3.
